Protein translocation > nucleus > nucleocytoplasmic transport > nuclear pore complex (NPC) > transmembrane ring > nucleoporin (GP210)
Coffea canephora, MapMan bin assignment (PLAZA 5.0)

Identifier: 23.5.1.1.4.1
Parent bin: Protein translocation > nucleus > nucleocytoplasmic transport > nuclear pore complex (NPC) > transmembrane ring

Genes assigned to this bin (1):
- Cc07_g01650
